EMBL GEMs Nitratifractor salsuginis DSM 16511: Transport, Inner Membrane
Organism: Nitratifractor salsuginis DSM 16511
81 reactions and 13 genes.
The model file names no subsystems; reactions are grouped by the subsystem or pathway that their identifiers have in BiGG, VMH, KEGG or MetaCyc, so a group may be only a fragment of its pathway.

1. 1,2 diacylglycerol transport via flipping (periplasm to cytoplasm, n-C12:0)
   1,2-Diacyl-sn-glycerol (didodecanoyl, n-C12:0) [periplasm] -> 1,2-Diacyl-sn-glycerol (didodecanoyl, n-C12:0) [cytosol]

2. 1,2 diacylglycerol transport via flipping (periplasm to cytoplasm, n-C14:0)
   1,2-Diacyl-sn-glycerol (ditetradecanoyl, n-C14:0) [periplasm] -> 1,2-Diacyl-sn-glycerol (ditetradecanoyl, n-C14:0) [cytosol]

3. 1,2 diacylglycerol transport via flipping (periplasm to cytoplasm, n-C14:1)
   1,2-Diacyl-sn-glycerol (ditetradec-7-enoyl, n-C14:1) [periplasm] -> 1,2-Diacyl-sn-glycerol (ditetradec-7-enoyl, n-C14:1) [cytosol]

4. 1,2 diacylglycerol transport via flipping (periplasm to cytoplasm, n-C16:0)
   1,2-Diacyl-sn-glycerol (dihexadecanoyl, n-C16:0) [periplasm] -> 1,2-Diacyl-sn-glycerol (dihexadecanoyl, n-C16:0) [cytosol]

5. 1,2 diacylglycerol transport via flipping (periplasm to cytoplasm, n-C16:1)
   1,2-Diacyl-sn-glycerol (dihexadec-9-enoyl, n-C16:1) [periplasm] -> 1,2-Diacyl-sn-glycerol (dihexadec-9-enoyl, n-C16:1) [cytosol]

6. 1,2 diacylglycerol transport via flipping (periplasm to cytoplasm, n-C18:0)
   1,2-Diacyl-sn-glycerol (dioctadecanoyl, n-C18:0) [periplasm] -> 1,2-Diacyl-sn-glycerol (dioctadecanoyl, n-C18:0) [cytosol]

7. 1,2 diacylglycerol transport via flipping (periplasm to cytoplasm, n-C18:1)
   1,2-Diacyl-sn-glycerol (dioctadec-11-enoyl, n-C18:1) [periplasm] -> 1,2-Diacyl-sn-glycerol (dioctadec-11-enoyl, n-C18:1) [cytosol]

8. 2-Acyl-sn-glycero-3-phosphoethanolamine (n-C12:0) transporter via facilitated diffusion (periplasm)
   2-Acyl-sn-glycero-3-phosphoethanolamine (n-C12:0) [periplasm] -> 2-Acyl-sn-glycero-3-phosphoethanolamine (n-C12:0) [cytosol]

9. 2-Acyl-sn-glycero-3-phosphoethanolamine (n-C14:0) transporter via facilitated diffusion (periplasm)
   2-Acyl-sn-glycero-3-phosphoethanolamine (n-C14:0) [periplasm] -> 2-Acyl-sn-glycero-3-phosphoethanolamine (n-C14:0) [cytosol]

10. 2-Acyl-sn-glycero-3-phosphoethanolamine (n-C14:1) transporter via facilitated diffusion (periplasm)
   2-Acyl-sn-glycero-3-phosphoethanolamine (n-C14:1) [periplasm] -> 2-Acyl-sn-glycero-3-phosphoethanolamine (n-C14:1) [cytosol]

11. 2-Acyl-sn-glycero-3-phosphoethanolamine (n-C16:0) transporter via facilitated diffusion (periplasm)
   2-Acyl-sn-glycero-3-phosphoethanolamine (n-C16:0) [periplasm] -> 2-Acyl-sn-glycero-3-phosphoethanolamine (n-C16:0) [cytosol]

12. 2-Acyl-sn-glycero-3-phosphoethanolamine (n-C16:1) transporter via facilitated diffusion (periplasm)
   2-Acyl-sn-glycero-3-phosphoethanolamine (n-C16:1) [periplasm] -> 2-Acyl-sn-glycero-3-phosphoethanolamine (n-C16:1) [cytosol]

13. 2-Acyl-sn-glycero-3-phosphoethanolamine (n-C18:0) transporter via facilitated diffusion (periplasm)
   2-Acyl-sn-glycero-3-phosphoethanolamine (n-C18:0) [periplasm] -> 2-Acyl-sn-glycero-3-phosphoethanolamine (n-C18:0) [cytosol]

14. 2-Acyl-sn-glycero-3-phosphoethanolamine (n-C18:1) transporter via facilitated diffusion (periplasm)
   2-Acyl-sn-glycero-3-phosphoethanolamine (n-C18:1) [periplasm] -> 2-Acyl-sn-glycero-3-phosphoethanolamine (n-C18:1) [cytosol]

15. 2-Acyl-sn-glycero-3-phosphoglycerol (n-C12:0) transporter via facilitated diffusion (periplasm)
   2-Acyl-sn-glycero-3-phosphoglycerol (n-C12:0) [periplasm] -> 2-Acyl-sn-glycero-3-phosphoglycerol (n-C12:0) [cytosol]

16. 2-Acyl-sn-glycero-3-phosphoglycerol (n-C14:0) transporter via facilitated diffusion (periplasm)
   2-Acyl-sn-glycero-3-phosphoglycerol (n-C14:0) [periplasm] -> 2-Acyl-sn-glycero-3-phosphoglycerol (n-C14:0) [cytosol]

17. 2-Acyl-sn-glycero-3-phosphoglycerol (n-C14:1) transporter via facilitated diffusion (periplasm)
   2-Acyl-sn-glycero-3-phosphoglycerol (n-C14:1) [periplasm] -> 2-Acyl-sn-glycero-3-phosphoglycerol (n-C14:1) [cytosol]

18. 2-Acyl-sn-glycero-3-phosphoglycerol (n-C16:0) transporter via facilitated diffusion (periplasm)
   2-Acyl-sn-glycero-3-phosphoglycerol (n-C16:0) [periplasm] -> 2-Acyl-sn-glycero-3-phosphoglycerol (n-C16:0) [cytosol]

19. 2-Acyl-sn-glycero-3-phosphoglycerol (n-C16:1) transporter via facilitated diffusion (periplasm)
   2-Acyl-sn-glycero-3-phosphoglycerol (n-C16:1) [periplasm] -> 2-Acyl-sn-glycero-3-phosphoglycerol (n-C16:1) [cytosol]

20. 2-Acyl-sn-glycero-3-phosphoglycerol (n-C18:0) transporter via facilitated diffusion (periplasm)
   2-Acyl-sn-glycero-3-phosphoglycerol (n-C18:0) [periplasm] -> 2-Acyl-sn-glycero-3-phosphoglycerol (n-C18:0) [cytosol]

21. 2-Acyl-sn-glycero-3-phosphoglycerol (n-C18:1) transporter via facilitated diffusion (periplasm)
   2-Acyl-sn-glycero-3-phosphoglycerol (n-C18:1) [periplasm] -> 2-Acyl-sn-glycero-3-phosphoglycerol (n-C18:1) [cytosol]

22. 4-hydroxybenzoaldehyde transport in via proton symport  (periplasm)
   H+ [periplasm] + 4-Hydroxybenzaldehyde [periplasm] -> H+ [cytosol] + 4-Hydroxybenzaldehyde [cytosol]

23. Adenine transport via proton symport (reversible) (periplasm)
   Adenine [periplasm] + H+ [periplasm] <-> Adenine [cytosol] + H+ [cytosol]
   Genes: WP_013554632.1

24. D-alanyl-D-alanine (DalaDala) transport via ABC system (periplasm)
   ATP [cytosol] + H2O [cytosol] + D-Alanyl-D-alanine [periplasm] -> ADP [cytosol] + D-Alanyl-D-alanine [cytosol] + H+ [cytosol] + Phosphate [cytosol]

25. L-arginine transport via ABC system (periplasm), EC 3.6.3.21
   ATP [cytosol] + H2O [cytosol] + L-Arginine [periplasm] -> ADP [cytosol] + L-Arginine [cytosol] + H+ [cytosol] + Phosphate [cytosol]
   Genes: WP_013554634.1 and WP_013554635.1 and WP_013554636.1 and WP_013554637.1

26. L-aspartate transport via ABC system (periplasm), EC 3.6.3.21
   ATP [cytosol] + H2O [cytosol] + L-Aspartate [periplasm] -> ADP [cytosol] + L-Aspartate [cytosol] + H+ [cytosol] + Phosphate [cytosol]
   Genes: WP_013554634.1 and WP_013554635.1 and WP_013554636.1 and WP_013554637.1

27. Benzaldehyde transport in via proton symport (periplasm)
   H+ [periplasm] + Benzaldehyde [periplasm] -> H+ [cytosol] + Benzaldehyde [cytosol]

28. Calcium transport via ABC system (periplasm), EC 3.6.3.8
   ATP [cytosol] + H2O [cytosol] + Calcium [periplasm] -> ADP [cytosol] + Calcium [cytosol] + H+ [cytosol] + Phosphate [cytosol]
   Genes: WP_013553911.1

29. L-Cysteinylglycine (Cys-Gly) transport via ABC system (periplasm)
   ATP [cytosol] + H2O [cytosol] + Cys-Gly [periplasm] -> ADP [cytosol] + Cys-Gly [cytosol] + H+ [cytosol] + Phosphate [cytosol]

30. CO2 transporter via diffusion (periplasm)
   CO2 [periplasm] <-> CO2 [cytosol]
   Genes: none (spontaneous)

31. D-alanine transport in via proton symport (periplasm)
   D-Alanine [periplasm] + H+ [periplasm] -> D-Alanine [cytosol] + H+ [cytosol]

32. Ethanol reversible transport via diffusion (periplasm)
   Ethanol [periplasm] <-> Ethanol [cytosol]
   Genes: none (spontaneous)

33. Iron (III) transport via ABC system (GTP) (periplasm)
   GTP [cytosol] + H2O [cytosol] + Fe3+ [periplasm] -> Fe3+ [cytosol] + GDP [cytosol] + H+ [cytosol] + Phosphate [cytosol]

34. Sn-glycerol-3-phosphoethanolamine transport via ABC system (periplasm)
   ATP [cytosol] + H2O [cytosol] + Sn-Glycero-3-phosphoethanolamine [periplasm] -> ADP [cytosol] + Sn-Glycero-3-phosphoethanolamine [cytosol] + H+ [cytosol] + Phosphate [cytosol]

35. L-glutamate transport via ABC system (periplasm), EC 3.6.3.21
   ATP [cytosol] + H2O [cytosol] + L-Glutamate [periplasm] -> ADP [cytosol] + L-Glutamate [cytosol] + H+ [cytosol] + Phosphate [cytosol]
   Genes: WP_013554634.1 and WP_013554635.1 and WP_013554636.1 and WP_013554637.1

36. Glycerol transport via channel (periplasm)
   Glycerol [cytosol] <-> Glycerol [periplasm]
   Genes: none (spontaneous)

37. Glutathione export via ABC system (cytoplasm to periplasm)
   ATP [cytosol] + Reduced glutathione [cytosol] + H2O [cytosol] -> ADP [cytosol] + H+ [cytosol] + Phosphate [cytosol] + Reduced glutathione [periplasm]
   Genes: WP_013554204.1

38. Guanine transport in via proton symport (periplasm)
   Guanine [periplasm] + H+ [periplasm] -> Guanine [cytosol] + H+ [cytosol]
   Genes: WP_013554632.1

39. H2O transport via diffusion (periplasm)
   H2O [periplasm] <-> H2O [cytosol]
   Genes: none (spontaneous)

40. H2s transport (periplasm)
   Hydrogen sulfide [cytosol] -> Hydrogen sulfide [periplasm]
   Genes: none (spontaneous)

41. L-histidine transport via ABC system (periplasm), EC 3.6.3.21
   ATP [cytosol] + H2O [cytosol] + L-Histidine [periplasm] -> ADP [cytosol] + H+ [cytosol] + L-Histidine [cytosol] + Phosphate [cytosol]
   Genes: WP_013554634.1 and WP_013554635.1 and WP_013554636.1 and WP_013554637.1

42. Hypoxanthine transport in via proton symport (periplasm)
   H+ [periplasm] + Hypoxanthine [periplasm] -> H+ [cytosol] + Hypoxanthine [cytosol]
   Genes: WP_013554632.1

43. L-isoleucine transport via ABC system (periplasm)
   ATP [cytosol] + H2O [cytosol] + L-Isoleucine [periplasm] -> ADP [cytosol] + H+ [cytosol] + L-Isoleucine [cytosol] + Phosphate [cytosol]
   Genes: WP_013554634.1 and WP_013554635.1 and WP_013554636.1 and WP_013554637.1

44. KDO(2)-lipid IV A transport via ABC system (periplasm)
   ATP [cytosol] + H2O [cytosol] + KDO(2)-lipid IV(A) [cytosol] -> ADP [cytosol] + H+ [cytosol] + Phosphate [cytosol] + KDO(2)-lipid IV(A) [periplasm]
   Genes: WP_013553609.1 or WP_013554204.1

45. L-leucine transport via ABC system (periplasm)
   ATP [cytosol] + H2O [cytosol] + L-Leucine [periplasm] -> ADP [cytosol] + H+ [cytosol] + L-Leucine [cytosol] + Phosphate [cytosol]
   Genes: WP_013554634.1 and WP_013554635.1 and WP_013554636.1 and WP_013554637.1

46. Methanol reversible transport via diffusion (periplasm)
   Methanol [periplasm] <-> Methanol [cytosol]
   Genes: none (spontaneous)

47. L-methionine transport via ABC system (periplasm)
   ATP [cytosol] + H2O [cytosol] + L-Methionine [periplasm] -> ADP [cytosol] + H+ [cytosol] + L-Methionine [cytosol] + Phosphate [cytosol]
   Genes: WP_013554634.1 and WP_013554635.1 and WP_013554636.1 and WP_013554637.1

48. Phosphatidate transport via ABC system (n-C12:0, periplasm)
   ATP [cytosol] + H2O [cytosol] + 1,2-didodecanoyl-sn-glycerol 3-phosphate [cytosol] -> ADP [cytosol] + H+ [cytosol] + Phosphate [cytosol] + 1,2-didodecanoyl-sn-glycerol 3-phosphate [periplasm]
   Genes: WP_013553609.1 or WP_013554204.1

49. Phosphatidate transport via ABC system (n-C14:0, periplasm)
   ATP [cytosol] + H2O [cytosol] + 1,2-ditetradecanoyl-sn-glycerol 3-phosphate [cytosol] -> ADP [cytosol] + H+ [cytosol] + Phosphate [cytosol] + 1,2-ditetradecanoyl-sn-glycerol 3-phosphate [periplasm]
   Genes: WP_013553609.1 or WP_013554204.1

50. Phosphatidate transport via ABC system (n-C14:1, periplasm)
   ATP [cytosol] + H2O [cytosol] + 1,2-ditetradec-7-enoyl-sn-glycerol 3-phosphate [cytosol] -> ADP [cytosol] + H+ [cytosol] + Phosphate [cytosol] + 1,2-ditetradec-7-enoyl-sn-glycerol 3-phosphate [periplasm]
   Genes: WP_013553609.1 or WP_013554204.1

51. Phosphatidate transport via ABC system (n-C16:0, periplasm)
   ATP [cytosol] + H2O [cytosol] + 1,2-dihexadecanoyl-sn-glycerol 3-phosphate [cytosol] -> ADP [cytosol] + H+ [cytosol] + Phosphate [cytosol] + 1,2-dihexadecanoyl-sn-glycerol 3-phosphate [periplasm]
   Genes: WP_013553609.1 or WP_013554204.1

52. Phosphatidate transport via ABC system (n-C16:1, periplasm)
   ATP [cytosol] + H2O [cytosol] + 1,2-dihexadec-9-enoyl-sn-glycerol 3-phosphate [cytosol] -> ADP [cytosol] + H+ [cytosol] + Phosphate [cytosol] + 1,2-dihexadec-9-enoyl-sn-glycerol 3-phosphate [periplasm]
   Genes: WP_013553609.1 or WP_013554204.1

53. Phosphatidate transport via ABC system (n-C18:0, periplasm)
   ATP [cytosol] + H2O [cytosol] + 1,2-dioctadecanoyl-sn-glycerol 3-phosphate [cytosol] -> ADP [cytosol] + H+ [cytosol] + Phosphate [cytosol] + 1,2-dioctadecanoyl-sn-glycerol 3-phosphate [periplasm]
   Genes: WP_013553609.1 or WP_013554204.1

54. Phosphatidate transport via ABC system (n-C18:1, periplasm)
   ATP [cytosol] + H2O [cytosol] + 1,2-dioctadec-11-enoyl-sn-glycerol 3-phosphate [cytosol] -> ADP [cytosol] + H+ [cytosol] + Phosphate [cytosol] + 1,2-dioctadec-11-enoyl-sn-glycerol 3-phosphate [periplasm]
   Genes: WP_013553609.1 or WP_013554204.1

55. Phosphatidylethanolamine transport via ABC system (n-C12:0, periplasm)
   ATP [cytosol] + H2O [cytosol] + Phosphatidylethanolamine (didodecanoyl, n-C12:0) [cytosol] -> ADP [cytosol] + H+ [cytosol] + Phosphate [cytosol] + Phosphatidylethanolamine (didodecanoyl, n-C12:0) [periplasm]
   Genes: WP_013553609.1 or WP_013554204.1 or WP_013554925.1

56. Phosphatidylethanolamine transport via ABC system (n-C14:0, periplasm)
   ATP [cytosol] + H2O [cytosol] + Phosphatidylethanolamine (ditetradecanoyl, n-C14:0) [cytosol] -> ADP [cytosol] + H+ [cytosol] + Phosphate [cytosol] + Phosphatidylethanolamine (ditetradecanoyl, n-C14:0) [periplasm]
   Genes: WP_013553609.1 or WP_013554204.1

57. Phosphatidylethanolamine transport via ABC system (n-C14:1, periplasm)
   ATP [cytosol] + H2O [cytosol] + Phosphatidylethanolamine (ditetradec-7-enoyl, n-C14:1) [cytosol] -> ADP [cytosol] + H+ [cytosol] + Phosphate [cytosol] + Phosphatidylethanolamine (ditetradec-7-enoyl, n-C14:1) [periplasm]
   Genes: WP_013553609.1 or WP_013554204.1

58. Phosphatidylethanolamine transport via ABC system (n-C16:0, periplasm)
   ATP [cytosol] + H2O [cytosol] + Phosphatidylethanolamine (dihexadecanoyl, n-C16:0) [cytosol] -> ADP [cytosol] + H+ [cytosol] + Phosphate [cytosol] + Phosphatidylethanolamine (dihexadecanoyl, n-C16:0) [periplasm]
   Genes: WP_013553609.1 or WP_013554204.1 or WP_013554925.1

59. Phosphatidylethanolamine transport via ABC system (n-C16:1, periplasm)
   ATP [cytosol] + H2O [cytosol] + Phosphatidylethanolamine (dihexadec-9enoyl, n-C16:1) [cytosol] -> ADP [cytosol] + H+ [cytosol] + Phosphate [cytosol] + Phosphatidylethanolamine (dihexadec-9enoyl, n-C16:1) [periplasm]
   Genes: WP_013553609.1 or WP_013554204.1 or WP_013554925.1

60. Phosphatidylethanolamine transport via ABC system (n-C18:0, periplasm)
   ATP [cytosol] + H2O [cytosol] + Phosphatidylethanolamine (dioctadecanoyl, n-C18:0) [cytosol] -> ADP [cytosol] + H+ [cytosol] + Phosphate [cytosol] + Phosphatidylethanolamine (dioctadecanoyl, n-C18:0) [periplasm]
   Genes: WP_013553609.1 or WP_013554204.1 or WP_013554925.1

61. Phosphatidylethanolamine transport via ABC system (n-C18:1, periplasm)
   ATP [cytosol] + H2O [cytosol] + Phosphatidylethanolamine (dioctadec-11-enoyl, n-C18:1) [cytosol] -> ADP [cytosol] + H+ [cytosol] + Phosphate [cytosol] + Phosphatidylethanolamine (dioctadec-11-enoyl, n-C18:1) [periplasm]
   Genes: WP_013553609.1 or WP_013554204.1 or WP_013554925.1

62. Phosphatidylglycerol transport via ABC system (n-C12:0, periplasm)
   ATP [cytosol] + H2O [cytosol] + Phosphatidylglycerol (didodecanoyl, n-C12:0) [cytosol] -> ADP [cytosol] + H+ [cytosol] + Phosphate [cytosol] + Phosphatidylglycerol (didodecanoyl, n-C12:0) [periplasm]
   Genes: WP_013553609.1 or WP_013554204.1

63. Phosphatidylglycerol transport via ABC system (n-C14:0, periplasm)
   ATP [cytosol] + H2O [cytosol] + Phosphatidylglycerol (ditetradecanoyl, n-C14:0) [cytosol] -> ADP [cytosol] + H+ [cytosol] + Phosphate [cytosol] + Phosphatidylglycerol (ditetradecanoyl, n-C14:0) [periplasm]
   Genes: WP_013553609.1 or WP_013554204.1

64. Phosphatidylglycerol transport via ABC system (n-C14:1, periplasm)
   ATP [cytosol] + H2O [cytosol] + Phosphatidylglycerol (ditetradec-7-enoyl, n-C14:1) [cytosol] -> ADP [cytosol] + H+ [cytosol] + Phosphate [cytosol] + Phosphatidylglycerol (ditetradec-7-enoyl, n-C14:1) [periplasm]
   Genes: WP_013553609.1 or WP_013554204.1

65. Phosphatidylglycerol transport via ABC system (n-C16:0, periplasm)
   ATP [cytosol] + H2O [cytosol] + Phosphatidylglycerol (dihexadecanoyl, n-C16:0) [cytosol] -> ADP [cytosol] + H+ [cytosol] + Phosphate [cytosol] + Phosphatidylglycerol (dihexadecanoyl, n-C16:0) [periplasm]
   Genes: WP_013553609.1 or WP_013554204.1

66. Phosphatidylglycerol transport via ABC system (n-C16:1, periplasm)
   ATP [cytosol] + H2O [cytosol] + Phosphatidylglycerol (dihexadec-9-enoyl, n-C16:1) [cytosol] -> ADP [cytosol] + H+ [cytosol] + Phosphate [cytosol] + Phosphatidylglycerol (dihexadec-9-enoyl, n-C16:1) [periplasm]
   Genes: WP_013553609.1 or WP_013554204.1

67. Phosphatidylglycerol transport via ABC system (n-C18:0, periplasm)
   ATP [cytosol] + H2O [cytosol] + Phosphatidylglycerol (dioctadecanoyl, n-C18:0) [cytosol] -> ADP [cytosol] + H+ [cytosol] + Phosphate [cytosol] + Phosphatidylglycerol (dioctadecanoyl, n-C18:0) [periplasm]
   Genes: WP_013553609.1 or WP_013554204.1

68. Phosphatidylglycerol transport via ABC system (n-C18:1, periplasm)
   ATP [cytosol] + H2O [cytosol] + Phosphatidylglycerol (dioctadec-11-enoyl, n-C18:1) [cytosol] -> ADP [cytosol] + H+ [cytosol] + Phosphate [cytosol] + Phosphatidylglycerol (dioctadec-11-enoyl, n-C18:1) [periplasm]
   Genes: WP_013553609.1 or WP_013554204.1

69. Phosphatidylglycerophosphate transport via ABC system (n-C12:0, periplasm)
   ATP [cytosol] + H2O [cytosol] + Phosphatidylglycerophosphate (didodecanoyl, n-C12:0) [cytosol] -> ADP [cytosol] + H+ [cytosol] + Phosphate [cytosol] + Phosphatidylglycerophosphate (didodecanoyl, n-C12:0) [periplasm]
   Genes: WP_013553609.1 or WP_013554204.1 or WP_013554925.1

70. Phosphatidylglycerophosphate transport via ABC system (n-C14:0, periplasm)
   ATP [cytosol] + H2O [cytosol] + Phosphatidylglycerophosphate (ditetradecanoyl, n-C14:0) [cytosol] -> ADP [cytosol] + H+ [cytosol] + Phosphate [cytosol] + Phosphatidylglycerophosphate (ditetradecanoyl, n-C14:0) [periplasm]
   Genes: WP_013553609.1 or WP_013554204.1

71. Phosphatidylglycerophosphate transport via ABC system (n-C14:1, periplasm)
   ATP [cytosol] + H2O [cytosol] + Phosphatidylglycerophosphate (ditetradec-7-enoyl, n-C14:1) [cytosol] -> ADP [cytosol] + H+ [cytosol] + Phosphate [cytosol] + Phosphatidylglycerophosphate (ditetradec-7-enoyl, n-C14:1) [periplasm]
   Genes: WP_013553609.1 or WP_013554204.1

72. Phosphatidylglycerophosphate transport via ABC system (n-C16:0, periplasm)
   ATP [cytosol] + H2O [cytosol] + Phosphatidylglycerophosphate (dihexadecanoyl, n-C16:0) [cytosol] -> ADP [cytosol] + H+ [cytosol] + Phosphate [cytosol] + Phosphatidylglycerophosphate (dihexadecanoyl, n-C16:0) [periplasm]
   Genes: WP_013553609.1 or WP_013554204.1 or WP_013554925.1

73. Phosphatidylglycerophosphate transport via ABC system (n-C16:1, periplasm)
   ATP [cytosol] + H2O [cytosol] + Phosphatidylglycerophosphate (dihexadec-9-enoyl, n-C16:1) [cytosol] -> ADP [cytosol] + H+ [cytosol] + Phosphate [cytosol] + Phosphatidylglycerophosphate (dihexadec-9-enoyl, n-C16:1) [periplasm]
   Genes: WP_013553609.1 or WP_013554204.1 or WP_013554925.1

74. Phosphatidylglycerophosphate transport via ABC system (n-C18:0, periplasm)
   ATP [cytosol] + H2O [cytosol] + Phosphatidylglycerophosphate (dioctadecanoyl, n-C18:0) [cytosol] -> ADP [cytosol] + H+ [cytosol] + Phosphate [cytosol] + Phosphatidylglycerophosphate (dioctadecanoyl, n-C18:0) [periplasm]
   Genes: WP_013553609.1 or WP_013554204.1 or WP_013554925.1

75. Phosphatidylglycerophosphate transport via ABC system (n-C18:1, periplasm)
   ATP [cytosol] + H2O [cytosol] + Phosphatidylglycerophosphate (dioctadec-11-enoyl, n-C18:1) [cytosol] -> ADP [cytosol] + H+ [cytosol] + Phosphate [cytosol] + Phosphatidylglycerophosphate (dioctadec-11-enoyl, n-C18:1) [periplasm]
   Genes: WP_013553609.1 or WP_013554204.1 or WP_013554925.1

76. Protoheme transport via ABC system (periplasm), EC 3.6.3.41
   ATP [cytosol] + H2O [cytosol] + Protoheme [cytosol] -> ADP [cytosol] + H+ [cytosol] + Phosphate [cytosol] + Protoheme [periplasm]
   Genes: WP_013554233.1 and WP_013554940.1 and WP_013554941.1

77. Na+/Propionate symporter (periplasm)
   Sodium [periplasm] + Propionate (n-C3:0) [periplasm] -> Sodium [cytosol] + Propionate (n-C3:0) [cytosol]

78. 3-phenylpropionate transport via proton symport, reversible (periplasm)
   H+ [periplasm] + Phenylpropanoate [periplasm] <-> H+ [cytosol] + Phenylpropanoate [cytosol]
   Genes: WP_013552988.1

79. L-proline transport via ABC system (periplasm)
   ATP [cytosol] + H2O [cytosol] + L-Proline [periplasm] -> ADP [cytosol] + H+ [cytosol] + Phosphate [cytosol] + L-Proline [cytosol]
   Genes: WP_013554634.1 and WP_013554635.1 and WP_013554636.1 and WP_013554637.1

80. L-proline reversible transport via proton symport (periplasm)
   H+ [periplasm] + L-Proline [periplasm] <-> H+ [cytosol] + L-Proline [cytosol]

81. L-valine transport via ABC system (periplasm)
   ATP [cytosol] + H2O [cytosol] + L-Valine [periplasm] -> ADP [cytosol] + H+ [cytosol] + Phosphate [cytosol] + L-Valine [cytosol]
   Genes: WP_013554634.1 and WP_013554635.1 and WP_013554636.1 and WP_013554637.1